Coenzyme metabolism > FMN/FAD biosynthesis > pyrimidine phosphatase (PyrP)
Pisum sativum, MapMan bin assignment (PLAZA 5.0)

Identifier: 7.10.6
Parent bin: Coenzyme metabolism > FMN/FAD biosynthesis

Genes assigned to this bin (1):
- Psat7g033440
